Acetoin degradation in Nonomuraea soli

Class: Ketone degradation. Proteins placed by automatic annotation (unreviewed entries).

Other members. Genes: HNR30_002626 (A0A7W0CHI7)
